# Glycerophospholipid metabolism - Paramisgurnus dabryanus (large-scale loach)
KEGG pathway pdab00564
Organism: Paramisgurnus dabryanus (large-scale loach) (Eukaryotes > Animals > Fishes > Cypriniformes)
Derived from the reference map by orthology, which does not show that the pathway is active here.
Class: Metabolism > Lipid metabolism

Phosphatidylcholine (PC) biosynthesis, choline => PC (module M00090, complete in this genome):
1) Choline => Choline phosphate. ATP + Choline <=> ADP + Choline phosphate (R01021, EC 2.7.1.32). Catalysed by choline/ethanolamine kinase: chka (135773550), chkb (135773782).
2) Choline phosphate => CDP-choline. CTP + Choline phosphate <=> Diphosphate + CDP-choline (R01890, EC 2.7.7.15). Catalysed by choline-phosphate cytidylyltransferase: pcyt1ba (135740199), pcyt1aa (135749788), pcyt1bb (135776650).
3) CDP-choline => Phosphatidylcholine. CDP-choline + 1,2-Diacyl-sn-glycerol <=> CMP + Phosphatidylcholine (R01321, EC 2.7.8.2). Catalysed by diacylglycerol cholinephosphotransferase: chpt1 (135774854); choline/ethanolamine phosphotransferase: cept1b (135721056), cept1a (135730446).

Phosphatidylcholine (PC) biosynthesis, PE => PC (module M00091, complete in this genome):
1) Phosphatidylethanolamine => Phosphatidyl-N-methylethanolamine. S-Adenosyl-L-methionine + Phosphatidylethanolamine <=> S-Adenosyl-L-homocysteine + Phosphatidyl-N-methylethanolamine (R02056, EC 2.1.1.17). Catalysed by phosphatidylethanolamine/phosphatidyl-N-methylethanolamine N-methyltransferase: pemt (135734631).
2) Phosphatidyl-N-methylethanolamine => Phosphatidyl-N-dimethylethanolamine. S-Adenosyl-L-methionine + Phosphatidyl-N-methylethanolamine <=> S-Adenosyl-L-homocysteine + Phosphatidyl-N-dimethylethanolamine (R03424, EC 2.1.1.71). Catalysed by phosphatidylethanolamine/phosphatidyl-N-methylethanolamine N-methyltransferase: pemt.
3) Phosphatidyl-N-dimethylethanolamine => Phosphatidylcholine. S-Adenosyl-L-methionine + Phosphatidyl-N-dimethylethanolamine <=> S-Adenosyl-L-homocysteine + Phosphatidylcholine (R01320, EC 2.1.1.71). Catalysed by phosphatidylethanolamine/phosphatidyl-N-methylethanolamine N-methyltransferase: pemt.

Phosphatidylethanolamine (PE) biosynthesis, ethanolamine => PE (module M00092, complete in this genome):
1) Ethanolamine => Ethanolamine phosphate. ATP + Ethanolamine <=> ADP + Ethanolamine phosphate (R01468, EC 2.7.1.82). Catalysed by ethanolamine kinase: etnk2 (135740710), etnk1 (135749963), 135780875; choline/ethanolamine kinase: chka, chkb.
2) Ethanolamine phosphate => CDP-ethanolamine. CTP + Ethanolamine phosphate <=> Diphosphate + CDP-ethanolamine (R02038, EC 2.7.7.14). Catalysed by ethanolamine-phosphate cytidylyltransferase: pcyt2 (135725434).
3) CDP-ethanolamine => Phosphatidylethanolamine. CDP-ethanolamine + 1,2-Diacyl-sn-glycerol <=> CMP + Phosphatidylethanolamine (R02057, EC 2.7.8.1). Catalysed by ethanolaminephosphotransferase: selenoi (135775372); choline/ethanolamine phosphotransferase: cept1b, cept1a.

Phosphatidylethanolamine (PE) biosynthesis, PA => PS => PE (module M00093, partly present):
1) Phosphatidate => CDP-diacylglycerol. CTP + Phosphatidate <=> Diphosphate + CDP-diacylglycerol (R01799, EC 2.7.7.41). Catalysed by phosphatidate cytidylyltransferase: cds2 (135732528), cds1 (135748891).
2) CDP-diacylglycerol => Phosphatidylserine. Reaction R01800. No gene is listed for this step.
3) Phosphatidylserine => Phosphatidylethanolamine. Phosphatidylserine <=> Phosphatidylethanolamine + CO2 (R02055, EC 4.1.1.65). Catalysed by phosphatidylserine decarboxylase: pisd (135774221).

Further reactions:
Choline => Acetylcholine. Acetyl-CoA + Choline <=> CoA + Acetylcholine (R01023, EC 2.3.1.6). Catalysed by choline O-acetyltransferase: 135758031, chata (135786962).
Acetylcholine => Choline. Acetylcholine + H2O <=> Choline + Acetate (R01026, EC 3.1.1.7). Catalysed by acetylcholinesterase: ache (135730843).
Choline phosphate => Choline. Choline phosphate + H2O <=> Choline + Orthophosphate (R06871, EC 3.1.3.75). Catalysed by phosphoethanolamine/phosphocholine phosphatase: phospho1 (135758612).
Phosphatidylcholine => Phosphatidate. Phosphatidylcholine + H2O <=> Phosphatidate + Choline (R01310, EC 3.1.4.4). Catalysed by phospholipase D1/2: pld1b (135740248), pld2 (135748934), pld1a (135766851); phospholipase D3/4: 135737274, pld3 (135773352).
Phosphatidate => 1,2-Diacyl-sn-glycerol. Phosphatidate + H2O <=> 1,2-Diacyl-sn-glycerol + Orthophosphate (R02239, EC 3.1.3.4). Catalysed by phospholipid phosphatase: ppap2d (135718122), plpp2b (135729235), plpp3 (135739058), 135744067, plpp2a (135744329), 135744998, plpp1b (135752064), plpp1a (135779613); phosphatidate phosphatase LPIN: lpin1b (135738375), lpin2 (135766951), lpin1a (135777990), 135783226; diacylglycerol diphosphate phosphatase / phosphatidate phosphatase: plpp4 (135731235), plpp5 (135779703).
1,2-Diacyl-sn-glycerol => Phosphatidate. ATP + 1,2-Diacyl-sn-glycerol <=> ADP + Phosphatidate (R02240, EC 2.7.1.107). Catalysed by diacylglycerol kinase (ATP): 135719455, 135730757, dgkg (135733151), dgki (135746960), 135770668, dgkaa (135775339), dgkza (135778847), dgkzb (135781153), 135782384, dgkh (135782631).
Phosphatidylcholine => 1-Acyl-sn-glycero-3-phosphocholine. Phosphatidylcholine + H2O <=> 1-Acyl-sn-glycero-3-phosphocholine + Fatty acid (R01315, EC 3.1.1.4). Catalysed by secretory phospholipase A2: pla2g12b (135732797), pla2g12a (135736041), pla2g1b (135741406), pla2g3 (135745350), pla2g10 (135759295), proca1 (135771298), 135779675; cytosolic phospholipase A2: 135727169, 135727175, 135732777, 135749650, pla2g4aa (135766726), 135786519; HRAS-like suppressor 3: 135759121.
1-Acyl-sn-glycero-3-phosphocholine => Phosphatidylcholine. Acyl-CoA + 1-Acyl-sn-glycero-3-phosphocholine <=> CoA + Phosphatidylcholine (R01318, EC 2.3.1.23). Catalysed by lysophosphatidylcholine acyltransferase / lyso-PAF acetyltransferase: 135728186, lpcat2 (135749240), lpcat1 (135784075); lysophospholipid acyltransferase: lpcat4 (135743972); lysophospholipid acyltransferase 5: lpcat3 (135727830).
Phosphatidylcholine => 2-Acyl-sn-glycero-3-phosphocholine. Phosphatidylcholine + H2O <=> 2-Acyl-sn-glycero-3-phosphocholine + Fatty acid (R01316, EC 3.1.1.32). Catalysed by HRAS-like suppressor 3: 135759121.
Phosphatidylcholine => 1-Acyl-sn-glycero-3-phosphocholine. Phosphatidylcholine + Sterol <=> 1-Acyl-sn-glycero-3-phosphocholine + Steryl ester (R02114, EC 2.3.1.43). Catalysed by lecithin-cholesterol acyltransferase: lcat (135781266).
1-Acyl-sn-glycero-3-phosphocholine => sn-Glycero-3-phosphocholine. 1-Acyl-sn-glycero-3-phosphocholine + H2O <=> sn-Glycero-3-phosphocholine + Fatty acid (R02746, EC 3.1.1.5). Catalysed by lysophospholipase III: pla2g15 (135758899); lysophospholipid hydrolase: pnpla7a (135721678), pnpla7b (135732393), 135746834, pnpla6 (135785864).
sn-Glycero-3-phosphocholine => sn-Glycerol 3-phosphate + Choline. sn-Glycero-3-phosphocholine + H2O <=> Choline + sn-Glycerol 3-phosphate (R01030, EC 3.1.4.2). Catalysed by glycerophosphocholine phosphodiesterase GPCPD1: gpcpd1 (135738339); glycerophosphocholine phosphodiesterase: gdpd5b (135770960).
sn-Glycerol 3-phosphate <=> Glycerone phosphate. sn-Glycerol 3-phosphate + NAD+ <=> Glycerone phosphate + NADH + H+ (R00842, EC 1.1.1.8). Catalysed by glycerol-3-phosphate dehydrogenase (NAD+): gpd1b (135721161), gpd1a (135730324), gpd1c (135773851), gpd1l (135788998).
Glycerone phosphate => Acylglycerone phosphate. Acyl-CoA + Glycerone phosphate <=> CoA + Acylglycerone phosphate (R01013, EC 2.3.1.42). Catalysed by glyceronephosphate O-acyltransferase: gnpat2 (135738376), gnpat (135750059).
1-Acyl-sn-glycerol 3-phosphate => Phosphatidate. Phosphatidate + CoA <=> 1-Acyl-sn-glycerol 3-phosphate + Acyl-CoA (R02241, EC 2.3.1.51). Catalysed by lysophosphatidate acyltransferase: agpat2 (135721566); lysocardiolipin and lysophospholipid acyltransferase: 135768141, lclat1 (135786529); lysophospholipid acyltransferase 1/2: mboat1 (135728168), mboat2b (135738033), mboat2a (135778064); lysophosphatidiate acyltransferase: agpat5 (135732472).
sn-Glycerol 3-phosphate <=> Glycerone phosphate. sn-Glycerol 3-phosphate + FAD <=> Glycerone phosphate + FADH2 (R00848, EC 1.1.5.3). Catalysed by glycerol-3-phosphate dehydrogenase: gpd2 (135717887).
sn-Glycerol 3-phosphate => 1-Acyl-sn-glycerol 3-phosphate. sn-Glycerol 3-phosphate + Acyl-CoA <=> 1-Acyl-sn-glycerol 3-phosphate + CoA (R00851, EC 2.3.1.15). Catalysed by glycerol-3-phosphate O-acyltransferase 1/2: gpat2 (135729613), gpam (135744681).
CDP-glycerol => sn-Glycerol 3-phosphate. CDP-glycerol + H2O <=> CMP + sn-Glycerol 3-phosphate (R00855, EC 3.6.1.16). Catalysed by manganese-dependent ADP-ribose/CDP-alcohol diphosphatase: adprm (135734670).
Phosphatidylcholine => Phosphatidylserine. Phosphatidylcholine + L-Serine <=> Phosphatidylserine + Choline (R07377). Catalysed by phosphatidylserine synthase 1: ptdss1a (135752200), ptdss1b (135779730).
Phosphatidylserine => 2-Acyl-sn-glycero-3-phosphoserine. Phosphatidylserine + H2O <=> 2-Acyl-sn-glycero-3-phosphoserine + Fatty acid (R04034, EC 3.1.1.111, 3.1.1.32). Catalysed by phosphatidylserine sn-1 acylhydrolase: pla1a (135731027); HRAS-like suppressor 3: 135759121.
2-Acyl-sn-glycero-3-phosphocholine => sn-Glycero-3-phosphocholine. 2-Acyl-sn-glycero-3-phosphocholine + H2O <=> sn-Glycero-3-phosphocholine + Fatty acid (R02747, EC 3.1.1.5). Catalysed by lysophospholipase II: lypla2 (135779983); lysophospholipid hydrolase: pnpla7a, pnpla7b, 135746834, pnpla6.
Phosphatidylethanolamine => Phosphatidate. Phosphatidylethanolamine + H2O <=> Ethanolamine + Phosphatidate (R02051, EC 3.1.4.4). Catalysed by phospholipase D1/2: pld1b, pld2, pld1a; phospholipase D3/4: 135737274, pld3.
Phosphatidylethanolamine => Ethanolamine phosphate + 1,2-Diacyl-sn-glycerol. Phosphatidylethanolamine + H2O <=> 1,2-Diacyl-sn-glycerol + Ethanolamine phosphate (R02052, EC 3.1.4.62). Catalysed by sphingomyelin synthase / ceramide phosphoethanolamine synthase / phosphatidylethanolamine phospholipase C: sgms1b (135720560), sgms1a (135727234), sgms2a (135786142); ceramide phosphoethanolamine synthase / phosphatidylethanolamine phospholipase C: 135765398, samd8a (135787430).
Ethanolamine phosphate => Acetaldehyde. Ethanolamine phosphate + H2O <=> Acetaldehyde + Ammonia + Orthophosphate (R00748, EC 4.2.3.2). Catalysed by ethanolamine-phosphate phospho-lyase: etnppl (135778572).
Ethanolamine phosphate => N-Methylethanolamine phosphate. S-Adenosyl-L-methionine + Ethanolamine phosphate <=> S-Adenosyl-L-homocysteine + N-Methylethanolamine phosphate (R02037, EC 2.1.1.103). Catalysed by phosphoethanolamine N-methyltransferase: pmt (135760628).
N-Methylethanolamine phosphate => Phosphodimethylethanolamine. S-Adenosyl-L-methionine + N-Methylethanolamine phosphate <=> S-Adenosyl-L-homocysteine + Phosphodimethylethanolamine (R06868, EC 2.1.1.103). Catalysed by phosphoethanolamine N-methyltransferase: pmt.
Phosphodimethylethanolamine => Choline phosphate. S-Adenosyl-L-methionine + Phosphodimethylethanolamine <=> S-Adenosyl-L-homocysteine + Choline phosphate (R06869, EC 2.1.1.103). Catalysed by phosphoethanolamine N-methyltransferase: pmt.
Ethanolamine phosphate => Ethanolamine. Ethanolamine phosphate + H2O <=> Ethanolamine + Orthophosphate (R06870, EC 3.1.3.75). Catalysed by phosphoethanolamine/phosphocholine phosphatase: phospho1.
Phosphatidylethanolamine => 1-Acyl-sn-glycero-3-phosphoethanolamine. Phosphatidylethanolamine + H2O <=> 1-Acyl-sn-glycero-3-phosphoethanolamine + Fatty acid (R02053, EC 3.1.1.4). Catalysed by secretory phospholipase A2: pla2g12b, pla2g12a, pla2g1b, pla2g3, pla2g10, proca1, 135779675; cytosolic phospholipase A2: 135727169, 135727175, 135732777, 135749650, pla2g4aa, 135786519; HRAS-like suppressor 3: 135759121.
1-Acyl-sn-glycero-3-phosphoethanolamine => sn-Glycero-3-phosphoethanolamine. 1-Acyl-sn-glycero-3-phosphoethanolamine + H2O <=> Fatty acid + sn-Glycero-3-phosphoethanolamine (R03416, EC 3.1.1.5). Catalysed by lysophospholipid hydrolase: pnpla7a, pnpla7b, 135746834, pnpla6.
sn-Glycero-3-phosphoethanolamine => Ethanolamine + sn-Glycerol 3-phosphate. sn-Glycero-3-phosphoethanolamine + H2O <=> Ethanolamine + sn-Glycerol 3-phosphate (R01470, EC 3.1.4.2). Catalysed by glycerophosphocholine phosphodiesterase GPCPD1: gpcpd1; glycerophosphocholine phosphodiesterase: gdpd5b.
1-Acyl-sn-glycero-3-phosphoethanolamine => Phosphatidylethanolamine. Phosphatidylethanolamine + CoA <=> 1-Acyl-sn-glycero-3-phosphoethanolamine + Acyl-CoA (R04480, EC 2.3.1.23). Catalysed by lysophospholipid acyltransferase: lpcat4; lysophospholipid acyltransferase 5: lpcat3; lysophospholipid acyltransferase 1/2: mboat1, mboat2b, mboat2a.
Phosphatidylethanolamine => 2-Acyl-sn-glycero-3-phosphoethanolamine. Phosphatidylethanolamine + H2O <=> 2-Acyl-sn-glycero-3-phosphoethanolamine + Fatty acid (R02054, EC 3.1.1.32). Catalysed by HRAS-like suppressor 3: 135759121.
2-Acyl-sn-glycero-3-phosphoethanolamine => sn-Glycero-3-phosphoethanolamine. 2-Acyl-sn-glycero-3-phosphoethanolamine + H2O <=> Fatty acid + sn-Glycero-3-phosphoethanolamine (R03417, EC 3.1.1.5). Catalysed by lysophospholipase II: lypla2; lysophospholipid hydrolase: pnpla7a, pnpla7b, 135746834, pnpla6.
Phosphatidylethanolamine => Phosphatidylserine. Phosphatidylethanolamine + L-Serine <=> Phosphatidylserine + Ethanolamine (R07376, EC 2.7.8.29). Catalysed by phosphatidylserine synthase 2: ptdss2 (135787817).
CDP-diacylglycerol => Phosphatidylglycerophosphate. CDP-diacylglycerol + sn-Glycerol 3-phosphate <=> CMP + Phosphatidylglycerophosphate (R01801, EC 2.7.8.5). Catalysed by CDP-diacylglycerol---glycerol-3-phosphate 3-phosphatidyltransferase: pgs1 (135744425).
CDP-diacylglycerol + Phosphatidylglycerol => Cardiolipin. Phosphatidylglycerol + CDP-diacylglycerol <=> Cardiolipin + CMP (R02030, EC 2.7.8.41). Catalysed by cardiolipin synthase (CMP-forming): crls1 (135736799).
Monolysocardiolipin => Cardiolipin. Acyl-CoA + Monolysocardiolipin <=> CoA + Cardiolipin (R09037, EC 2.3.1.-). Catalysed by monolysocardiolipin acyltransferase: tafazzin (135775883); lysocardiolipin and lysophospholipid acyltransferase: 135768141, lclat1.
CDP-diacylglycerol => 1-Phosphatidyl-D-myo-inositol. CDP-diacylglycerol + myo-Inositol <=> CMP + 1-Phosphatidyl-D-myo-inositol (R01802, EC 2.7.8.11). Catalysed by CDP-diacylglycerol--inositol 3-phosphatidyltransferase: cdipt (135733906).
1-Acylglycerophosphoinositol => 1-Phosphatidyl-D-myo-inositol. Acyl-CoA + 1-Acylglycerophosphoinositol <=> CoA + 1-Phosphatidyl-D-myo-inositol (R09034, EC 2.3.1.-). Catalysed by lysocardiolipin and lysophospholipid acyltransferase: 135768141, lclat1; lysophospholipid acyltransferase 7: mboat7 (135788876).
1-Acyl-sn-glycero-3-phosphoserine => Phosphatidylserine. Acyl-CoA + 1-Acyl-sn-glycero-3-phosphoserine <=> CoA + Phosphatidylserine (R09035, EC 2.3.1.-). Catalysed by lysophospholipid acyltransferase: lpcat4; lysophospholipid acyltransferase 5: lpcat3; lysophospholipid acyltransferase 1/2: mboat1, mboat2b, mboat2a.
1-Acyl-sn-glycero-3-phosphoglycerol => Phosphatidylglycerol. Acyl-CoA + 1-Acyl-sn-glycero-3-phosphoglycerol <=> CoA + Phosphatidylglycerol (R09036, EC 2.3.1.-). Catalysed by lysophosphatidylcholine acyltransferase / lyso-PAF acetyltransferase: 135728186, lpcat2, lpcat1; lysophospholipid acyltransferase: lpcat4; lysocardiolipin and lysophospholipid acyltransferase: 135768141, lclat1; lysophosphatidylglycerol acyltransferase 1: lpgat1 (135749998).

Modules complete in this genome:
Phosphatidylcholine (PC) biosynthesis, choline => PC (M00090)
Phosphatidylcholine (PC) biosynthesis, PE => PC (M00091)
Phosphatidylethanolamine (PE) biosynthesis, ethanolamine => PE (M00092)
